Carbohydrate-active enzymes of one genome, by CAZy family (locus or protein name [GenBank protein]).
Glycoside Hydrolases (GH) in 15 proteins; GlycosylTransferases (GT) in 31 proteins; Carbohydrate Esterases (CE) in 3 proteins; Auxiliary Activitys (AA) in 1 proteins; Carbohydrate-Binding Modules (CBM) in 2 proteins

GH19
  QNH14_16925 (fragment) [WPM84427.1]
GH23
  QNH14_13290 [WPM84035.1]
  QNH14_12710 (fragment) [WPM83976.1]
  QNH14_07865 (EmtA) [WPM85705.1]
  QNH14_16695 (MltC) [WPM84407.1]
GH23+CBM50+CBM50
  QNH14_14510 (MltD) [WPM84183.1]
GH24
  QNH14_13065 [WPM84010.1]
  QNH14_02400 [WPM85241.1]
GH37
  QNH14_09100 [WPM86042.1]
GH73
  QNH14_18095 (FlgJ) [WPM84540.1]
GH103
  QNH14_15120 (MltB) [WPM84247.1]
GH186
  QNH14_10260 (MdoG) [WPM86058.1]
GHnc
  QNH14_10450 (fragment) [WPM85894.1]
  QNH14_23425 [WPM86306.1]
  QNH14_10455 (fragment) [WPM85895.1]
GT1
  QNH14_14415 (fragment) [WPM84172.1]
  QNH14_14420 (fragment) [WPM84173.1]
GT2
  QNH14_04830 [WPM85455.1]
  QNH14_04825 (fragment) [WPM85454.1]
  QNH14_06555 (WcaE) [WPM86015.1]
  QNH14_06705 (fragment) [WPM85600.1]
  QNH14_06700 (fragment) [WPM86016.1]
GT4
  QNH14_14435 (fragment) [WPM84175.1]
  QNH14_14425 (fragment) [WPM84174.1]
  QNH14_24040 (fragment) [WPM86347.1]
  QNH14_14430 (fragment) [WPM86105.1]
  QNH14_15125 (fragment) [WPM84248.1]
  QNH14_14440 (fragment) [WPM86106.1]
  QNH14_24055 [WPM86350.1]
  QNH14_24050 (fragment) [WPM86349.1]
  QNH14_15130 (fragment) [WPM84249.1]
  QNH14_20365 (fragment) [WPM84753.1]
  QNH14_06580 [WPM85588.1]
GT4+GT4
  QNH14_24045 (fragment) [WPM86348.1]
GT8
  QNH14_20340 [WPM84751.1]
  QNH14_20345 (fragment) [WPM84752.1]
  QNH14_20350 (fragment) [WPM86163.1]
GT19
  QNH14_04185 (LpxB) [WPM85405.1]
GT25
  QNH14_20325 [WPM86161.1]
  QNH14_08740 [WPM85759.1]
  QNH14_03170 [WPM85336.1]
GT32
  QNH14_06695 [WPM85599.1]
GT44
  QNH14_06435 (fragment) [WPM85580.1]
  QNH14_06440 (fragment) [WPM85581.1]
GT60
  QNH14_16215 (fragment) [WPM84357.1]
GTnc
  QNH14_04835 [WPM85456.1]
CE9
  QNH14_11955 (NagA) [WPM83887.1]
  QNH14_14890 [WPM84224.1]
CE11
  QNH14_03625 (LpxC) [WPM85365.1]
AA10
  QNH14_02855 [WPM85304.1]
CBM50
  QNH14_07500 (MepM) [WPM85679.1]

Name of this entry: Apirhabdus apintestini CA-0114.